L-serine biosynthesis in Actinacidiphila reveromycinica

Class: Amino-acid biosynthesis. Proteins placed by automatic annotation (unreviewed entries).

Sub-pathway: L-serine from 3-phospho-D-glycerate
Step 1 of 3: phosphoglycerate dehydrogenase (EC 1.1.1.95); 2-oxoglutarate reductase (EC 1.1.1.399). Genes: RVR_7430 (A0A7U3VR45)
  (2R)-3-phosphoglycerate + NAD(+) = 3-phosphooxypyruvate + NADH + H(+) [RHEA:12641]
  (R)-2-hydroxyglutarate + NAD(+) = 2-oxoglutarate + NADH + H(+) [RHEA:49612]
Step 2 of 3: phosphoserine transaminase (EC 2.6.1.52). Genes: serC (RVR_3930, A0A7U3USL3)
  O-phospho-L-serine + 2-oxoglutarate = 3-phosphooxypyruvate + L-glutamate [RHEA:14329]
  4-(phosphooxy)-L-threonine + 2-oxoglutarate = (R)-3-hydroxy-2-oxo-4-phosphooxybutanoate + L-glutamate [RHEA:16573]
Step 3 of 3: phosphoserine phosphatase (EC 3.1.3.3). Genes: RVR_1880 (A0A7U3UPU5)
  O-phospho-L-serine + H2O = L-serine + phosphate [RHEA:21208]
  O-phospho-D-serine + H2O = D-serine + phosphate [RHEA:24873]
